Cell wall organisation > cutin and suberin > cuticular lipid formation > alkane-forming pathway > CER1-CER3 alkane-forming complex > electron supply module > electron shuttle hemoprotein (Cyt-b5)
Magnolia biondii, MapMan bin assignment (PLAZA 5.0)

Identifier: 21.9.1.7.1.3.2
Parent bin: Cell wall organisation > cutin and suberin > cuticular lipid formation > alkane-forming pathway > CER1-CER3 alkane-forming complex > electron supply module

Genes assigned to this bin (8):
- MBI07_g32041_MAGBIO
- MBI19_g06122_MAGBIO
- MBI10_g06897_MAGBIO
- MBI11_g04275_MAGBIO
- MBI04_g33416_MAGBIO
- MBI12_g13709_MAGBIO
- MBI07_g39813_MAGBIO
- MBI07_g40373_MAGBIO
